NAD salvage pathway V (PNC V cycle)

Organism: Corchorus capsularis
Source: CcapsularisCyc enzyme list, placed on PMN pathways by enzyme name (computationally predicted pathway/genome database)

Identifier: PWY3O-4107
Synonyms: Preiss-Handler pathway
Pathway class: NAD Biosynthesis
Linked pathways: β-nicotinate D-ribonucleotide -> NAD de novo biosynthesis II (from tryptophan) -> nicotinate riboside salvage pathway I; nicotinamide -> nicotinamide riboside salvage pathway II; NAD+ -> NAD salvage pathway IV (from nicotinamide riboside)
Evidence in the reference record: computational
References: PMID 11884393

Summary (from the reference record of this pathway):
Nicotinamide adenine dinucleotide (NAD) is an essential cofactor for cellular redox reactions and energy metabolism. NAD also has been shown to be an important substrate in a variety of biological processes, including transcriptional regulation, DNA repair, calcium-dependent signaling pathways, calorie-restriction-mediated life-span extension and age-associated diseases [PMID 12736687, 12648681]. NAD appears to affect these processes by regulating the Sir2p family of NAD-dependent deacetylases (Sirtuins) [PMID 12648681]. 

There are a number of pathways for NAD biosynthesis. In yeast and most other organisms, the two major pathways are de novo synthesis of NAD (the de novo pathway) and regeneration of NAD from its nicotinamide degradation products (the NAD salvage pathway) [PMID 12972620, 12648681]. NAD is synthesized de novo from tryptophan via kynurenine [PMID 12972620]. In this pathway tryptophan is converted to nicotinic acid mononucleotide (NAMN) in 6 enzymatic steps (catalyzed by Bna1-2p, and Bna4-7p) and one non-enzymatic step [PMID 12972620]. At NAMN the de novo pathway converges with the NAD salvage pathway and the last two steps to NAD are shared [PMID 12972620, 12648681]. In the yeast NAD salvage pathway, the vitamin precursors nicotinamide and nicotinic acid are converted to NAMN, the point of convergence with the de novo pathway [PMID 12648681]. The steps from nicotinic acid to NAD were elucidated by Preiss and Handler and are sometimes referred to as the Preiss-Handler pathway [PMID 13416279, 13563526]. Yeast can also import extracellular nicotinic acid into the cell by the permease Tna1p and then convert it into NAD via the Preiss-Handler pathway [PMID 12648681].

There are four additional pathways for synthesizing NAD in yeast: two salvage pathways from the vitamin precursor nicotinamide riboside (NR) and two salvage pathways from nicotinic acid riboside (NaR) [PMID 15137942, 17482543, 17914902]. Three of these salvage pathways converge first with the NAD salvage pathway and then with the de novo pathway, while the fourth, the NR salvage pathway I, is independent of both of these pathways. In the NR salvage pathway I, NR is phosphorylated to nicotinamide mononucleotide by the kinase Nrk1p, and then adenylated to NAD by Nma1p or Nma2p [PMID 15137942]. Bacteria such as Haemophilus influenza that lack the enzymes of the de novo and Preiss-Handler pathway can synthesize NAD from NR and nicotinamide mononucleotide as well [PMID 15137942]. Humans also appear to have this NR salvage pathway [PMID 15137942]. Yeast have a second NR salvage pathway (NR salvage pathway II) that is independent of Nrk1p; in NR salvage pathway II NR is split into a ribosyl product and nicotinamide, which is subsequently converted to NAD via enzymes of the NAD salvage pathway and de novo pathway [PMID 17482543]. The initial steps in the two NaR salvage pathways are similar to those of the NR salvage pathways and are catalyzed by the same enzymes; Nrk1p catalyzes the first step in the NR and NaR salvage pathways I and Urh1p and Pnp1p catalyze the first steps of the NR and NaR salvage pathways II [PMID 17914902].

Steps:
1. nicotinamide + H2O => ammonium + nicotinate (EC 3.5.1.19; NICOTINAMID-RXN)
   enzyme: nicotinamidase, encoded by CCACVL1_06203, CCACVL1_24405, CCACVL1_00301, CCACVL1_22786, CCACVL1_09322, CCACVL1_10318, CCACVL1_26659, CCACVL1_22794, CCACVL1_22798, CCACVL1_22799
   follows step 5
2. nicotinate + 5-phospho-α-D-ribose 1-diphosphate + ATP + H2O => β-nicotinate D-ribonucleotide + diphosphate + ADP + phosphate (EC 6.3.4.21; NICOTINATEPRIBOSYLTRANS-RXN)
   enzyme: nicotinate phosphoribosyltransferase, encoded by CCACVL1_26394
3. β-nicotinate D-ribonucleotide + ATP + H+ => nicotinate adenine dinucleotide + diphosphate (EC 2.7.7.18; NICONUCADENYLYLTRAN-RXN)
   enzyme: nicotinate-mononucleotide adenylyltransferase, encoded by CCACVL1_11222
4. ATP + nicotinate adenine dinucleotide + L-glutamine + H2O => H+ + L-glutamate + AMP + diphosphate + NAD+ (EC 6.3.5.1; NAD-SYNTH-GLN-RXN)
   enzyme: NAD+ synthetase, glutamine dependent, encoded by CCACVL1_13399
5. a [histone]-N6-acetyl-L-lysine + NAD+ + H2O => a [histone]-L-lysine + 2''-O-acetyl-ADP-ribose + nicotinamide (EC 2.3.1.286; RXN-15025)
   no enzyme is linked to this step in the database

Genes (13): CCACVL1_06203, CCACVL1_24405, CCACVL1_00301, CCACVL1_22786, CCACVL1_09322, CCACVL1_10318, CCACVL1_26659, CCACVL1_22794, CCACVL1_22798, CCACVL1_22799, CCACVL1_26394, CCACVL1_11222, CCACVL1_13399
